A KEGG organism pathway
Organism: Acinetobacter haemolyticus (Prokaryotes > Bacteria > other Gammaproteobacteria > Acinetobacter)
Projected from a reference pathway through KEGG orthologs, so not all of it need apply to this organism.

Reactions:
  5-Carboxy-2-pentenoyl-CoA => (3S)-3-Hydroxyadipyl-CoA. 5-Carboxy-2-pentenoyl-CoA + H2O <=> (3S)-3-Hydroxyadipyl-CoA (R06942, EC 4.2.1.17). Catalysed by enoyl-CoA hydratase: AHTJS_16230; 3-hydroxyacyl-CoA dehydrogenase / enoyl-CoA hydratase / 3-hydroxybutyryl-CoA epimerase: AHTJS_03190; 3-hydroxyacyl-CoA dehydrogenase / enoyl-CoA hydratase / 3-hydroxybutyryl-CoA epimerase / enoyl-CoA isomerase: AHTJS_14950.
  (3S)-3-Hydroxyadipyl-CoA => 3-Oxoadipyl-CoA. (3S)-3-Hydroxyadipyl-CoA + NAD+ <=> 3-Oxoadipyl-CoA + NADH + H+ (R06941, EC 1.1.1.35). Catalysed by 3-hydroxyacyl-CoA dehydrogenase / enoyl-CoA hydratase / 3-hydroxybutyryl-CoA epimerase: AHTJS_03190; 3-hydroxyacyl-CoA dehydrogenase / enoyl-CoA hydratase / 3-hydroxybutyryl-CoA epimerase / enoyl-CoA isomerase: AHTJS_14950.
  Cyclohexane => Cyclohexanol. Cyclohexane + Oxygen + NADH + H+ <=> Cyclohexanol + NAD+ + H2O (R06945, EC 1.14.15.3). Catalysed by alkane 1-monooxygenase: AHTJS_07460, AHTJS_09615.

The pathway described above: Caprolactam degradation - Acinetobacter haemolyticus
KEGG pathway ahl00930
Class: Metabolism > Xenobiotics biodegradation and metabolism
